A KEGG organism pathway
Organism: Peptacetobacter hiranonis (Prokaryotes > Bacteria > Clostridia > Peptacetobacter)
Projected from a reference pathway through KEGG orthologs, so not all of it need apply to this organism.

## Genes
  strH (KGNDJEFE_02203): Beta-N-acetylhexosaminidase [K12373; EC 3.2.1.52]

The pathway described above: Other glycan degradation - Peptacetobacter hiranonis
KEGG pathway phx00511
Class: Metabolism > Glycan biosynthesis and metabolism
